Glyoxylate cycle in Salmonella enterica subsp. enterica serovar Typhi

Class: Carbohydrate metabolism. Proteins placed by automatic annotation (unreviewed entries).

Sub-pathway: (S)-malate from isocitrate
Step 2 of 2: malate synthase (EC 2.3.3.9). Genes: aceB (t4111, Q83ST3)
  glyoxylate + acetyl-CoA + H2O = (S)-malate + CoA + H(+) [RHEA:18181]
